Galactose metabolism in Cuspidothrix issatschenkoi CHARLIE-1

Class: Carbohydrate metabolism. Proteins placed by automatic annotation (unreviewed entries).

Member: UDP-glucose 4-epimerase (EC 5.1.3.2). Genes: galE (CUN59_05775, A0A2S6CWW7)
  UDP-alpha-D-glucose = UDP-alpha-D-galactose [RHEA:22168]
